Propanoate degradation in Nocardioides marmorisolisilvae

Class: Organic acid metabolism. Proteins placed by automatic annotation (unreviewed entries).

Member: aconitate hydratase (EC 4.2.1.3). Genes: acnA (EFL95_11520, A0A3N0DVS9)
  citrate = D-threo-isocitrate [RHEA:10336]
Member: 3-isopropylmalate dehydratase (EC 4.2.1.33). Genes: leuC (EFL95_13155, A0A3N0DWR0)
  (2R,3S)-3-isopropylmalate = (2S)-2-isopropylmalate [RHEA:32287]
